Clusters of the STRING functional association network
Organism: Felis catus
Each line gives the genes, then the name.

SLC6A8, NINJ2, LOC102899166, LOC105259688, LOC105259690 -> Creatine:sodium symporter activity, and Ninjurin
PASK, CLRN2, LRRC31, CF1H1orf112, SLC9A5, CEP295, SP4, CCDC82, HDLBP, C10orf90, CES4A, LOC111556223, ZFYVE28, LOC101093537, CD1H11orf54 -> Mixed, incl. ALMS motif, and Centrosomin N-terminal motif 1
CLRN2, LRRC31, CEP295, C10orf90, CD1H11orf54 -> ALMS motif, and Clarin
CF1H1orf112, SLC9A5, SP4, CES4A, LOC111556223, ZFYVE28 -> Mixed, incl. Na+/H+ exchanger, isoforms 3/5, and Apolipoprotein L
PRTFDC1, VSIG10, GLYATL3, ANKRD13D, HTRA1, TEPSIN, CCDC181, IQCF1, TANC1, LHFPL1, TIE1, TNFAIP8L1, TMEM184A, TRABD2B, TLCD4, NOCT, PLCXD2, SMIM3, SBK3, TTC17, RBP7, C9orf16, LRRC73, ENSFCAP00000029561, MARK2, HEATR5B, RGS7BP, PPP1R14C, PHLDB2, LHFPL6, LRRK1, ZNF706, SBK1, RASSF3, RTL4, SPRED3, TMEM40, SLC25A45, ENSFCAP00000050678, SLC5A9, CLASP1, PLCXD3, LSMEM2, FAM174A, KCTD14, HMGB4, SLCO6A1, CLCA2, PRXL2A -> Mostly uncharacterized, incl. ZNF706/At2g23090 superfamily, and Small integral membrane protein 3
PRTFDC1, HTRA1, CCDC181, IQCF1, TANC1, TNFAIP8L1, TMEM184A, TLCD4, NOCT, PLCXD2, SMIM3, SBK3, ENSFCAP00000029561, RGS7BP, PPP1R14C, PHLDB2, ZNF706, SBK1, RASSF3, SPRED3, TMEM40, ENSFCAP00000050678, CLASP1, PLCXD3, KCTD14, HMGB4, PRXL2A -> Mostly uncharacterized, incl. ZNF706/At2g23090 superfamily, and Small integral membrane protein 3
CCDC181, IQCF1, TANC1, TLCD4, NOCT, PLCXD2, SMIM3, SBK3, RGS7BP, PHLDB2, ZNF706, SBK1, RASSF3, ENSFCAP00000050678, CLASP1, PLCXD3, HMGB4, PRXL2A -> Mixed, incl. ZNF706/At2g23090 superfamily, and PI-PLC X domain-containing protein 1/2/3
TANC1, TLCD4, NOCT, PLCXD2, SMIM3, RGS7BP, PHLDB2, SBK1, RASSF3, PLCXD3 -> Mixed, incl. PI-PLC X domain-containing protein 1/2/3, and RGS7BP/RGS9BP family
TANC1, PLCXD2, RGS7BP, SBK1, RASSF3 -> Mixed, incl. RGS7BP/RGS9BP family, and PI-PLC X domain-containing protein 1/2/3
CCDC181, IQCF1, ZNF706, CLASP1, HMGB4 -> Mixed, incl. ZNF706/At2g23090 superfamily, and Positive regulation of flagellated sperm motility involved in capacitation
HTRA1, TMEM184A, ENSFCAP00000029561, SPRED3, KCTD14 -> Mixed, incl. WH1 domain, and Small integral membrane protein 3
GTF3C5, GTF3C1, GTF3C2, GTF3C4, GTF3C3 -> Transcription factor TFIIIC complex
VSIG10, GLYATL3, ANKRD13D, TEPSIN, LHFPL1, TIE1, TRABD2B, TTC17, RBP7, C9orf16, LRRC73, MARK2, HEATR5B, LHFPL6, LRRK1, RTL4, SLC25A45, SLC5A9, LSMEM2, FAM174A, SLCO6A1, CLCA2 -> Mostly uncharacterized, incl. Lipoma HMGIC fusion partner-like protein, and ENTH domain
GLYATL3, LHFPL1, TIE1, TRABD2B, TTC17, RBP7, HEATR5B, LHFPL6, LRRK1, RTL4, SLC25A45, SLC5A9, LSMEM2, FAM174A, SLCO6A1, CLCA2 -> Mostly uncharacterized, incl. Lipoma HMGIC fusion partner-like protein, and Laa1/Sip1/HEATR5
GLYATL3, TTC17, HEATR5B, FAM174A, CLCA2 -> Mixed, incl. Laa1/Sip1/HEATR5, and Glycine N-acyltransferase
TIE1, RBP7, LHFPL6, LRRK1, RTL4, LSMEM2, SLCO6A1 -> Mixed, incl. C-terminal of Roc (COR) domain, and LDOC1-related
VSIG10, ANKRD13D, TEPSIN, LRRC73, MARK2 -> Mixed, incl. ENTH domain, and GPCR-chaperone
CSMD2, SORCS3, RNF138, SH2D4A, SPOCK3, ENPP5, PHF24, PHLDA1, LANCL3, ANKRD34C, ENSFCAP00000026776, SRCIN1, ZBED2, STK33, MLLT10, OLFM3, TTC36, MLLT6, ENSFCAP00000054025, DOT1L -> Mixed, incl. Histone H3-K79 methylation, and Zinc finger C2HC RNF-type
SORCS3, RNF138, ENPP5, PHLDA1, ANKRD34C, ENSFCAP00000026776, SRCIN1, ZBED2, STK33, OLFM3, TTC36, ENSFCAP00000054025 -> Mixed, incl. Zinc finger C2HC RNF-type, and Actin interacting protein 3
SORCS3, ENPP5, PHLDA1, ANKRD34C, ZBED2, OLFM3 -> Mixed, incl. Interaction between PHLDA1 and AURKA, and Zinc finger BED domain-containing protein 2/3
RNF138, ENSFCAP00000026776, SRCIN1, STK33, TTC36, ENSFCAP00000054025 -> Mixed, incl. Zinc finger C2HC RNF-type, and Actin interacting protein 3
CSMD2, SH2D4A, MLLT10, MLLT6, DOT1L -> Histone H3-K79 methylation, and Oviduct development
RNPEP, SNX21, HS1BP3, NRGN, SNX22, IGFN1, STPG4, ARHGAP27, SLC30A5, SNX20, SNX29, CB1H8orf74, ARHGAP15, MORN3, LOC101101352, ZBTB38, OR4S2, M3WUK6_FELCA, TSPAN13, OR4X2, DLK2, TMEM88B, NKAIN2, CHST1, PLEKHM1, OR52B4, SAMD8, PXDC1, MORN2, ENSFCAP00000046287, NKAIN1, LOC101101603, BASP1, CLNK, NKD1, SNX10, LMNTD2, NKD2, TRAFD1, GTDC1, PIK3AP1 -> Mixed, incl. PX domain superfamily, and Insulin growth factor-like family
SNX21, HS1BP3, NRGN, SNX22, ARHGAP27, SLC30A5, SNX20, SNX29, ARHGAP15, ZBTB38, M3WUK6_FELCA, TSPAN13, TMEM88B, CHST1, PLEKHM1, SAMD8, PXDC1, ENSFCAP00000046287, BASP1, CLNK, SNX10, LMNTD2, TRAFD1, GTDC1, PIK3AP1 -> Mixed, incl. PX domain superfamily, and DBB domain
SNX21, HS1BP3, NRGN, SNX22, SNX20, SNX29, ARHGAP15, M3WUK6_FELCA, TMEM88B, SAMD8, PXDC1, BASP1, SNX10, LMNTD2, TRAFD1, GTDC1 -> Mixed, incl. PX domain superfamily, and Dendritic spine head
SNX21, HS1BP3, SNX20, SNX29, M3WUK6_FELCA, SAMD8 -> Mixed, incl. Sorting nexin SNX20/SNX21, and Ceramide phosphoethanolamine metabolic process
ARHGAP15, TMEM88B, PXDC1, SNX10, TRAFD1, GTDC1 -> Mixed, incl. Sorting nexin-10/11, and Transmembrane protein 88
ARHGAP27, SLC30A5, ZBTB38, TSPAN13, PLEKHM1, ENSFCAP00000046287, CLNK, PIK3AP1 -> Mixed, incl. DBB domain, and Rad52 family
RNPEP, IGFN1, MORN3, LOC101101352, OR4S2, OR4X2, DLK2, NKAIN2, OR52B4, NKAIN1, LOC101101603, NKD1, NKD2 -> Mixed, incl. Insulin growth factor-like family, and Na,K-Atpase Interacting protein
IGFN1, DLK2, NKAIN2, OR52B4, NKAIN1 -> Na,K-Atpase Interacting protein, and MyBP-C, tri-helix bundle domain
RNPEP, MORN3, OR4X2, NKD1, NKD2 -> Mixed, incl. Aminopeptidase, leukotriene A4 hydrolase-like, and Golgi vesicle fusion to target membrane
CAMSAP1, ZNF165, ZDHHC8, ZDHHC12, NPTN, ZDHHC5, SYTL3, CE3H7orf26, BZW2, ENKD1, ICAM4, TMEM161A, TMEM214, FERD3L, SCCPDH, ZDHHC13, MRGPRF, TMEM70, ZNF7, DPPA2, TMX2, TMEM38A, ZSCAN21, LOC105259694, FAM163B, TMX3, TMEM154, CKAP4, ZSCAN16, ARHGEF3, TMEM44, SCAMP3, MAK, ZKSCAN1, TMX4, TMX1, ZDHHC6, CITED4, FAM120A, PALM, ZC2HC1B, ZDHHC22, MYRFL, KLHL31, DGCR2, LOC101083323, ZXDB, ZDHHC3, ENSFCAP00000054410, UBAC1, RHBDD1, ZDHHC17, ESS2, ZDHHC2, LOC101097361, ZDHHC4, POPDC2, SCAMP2 -> Mixed, incl. DHHC palmitoyltransferase, and SCAN domain superfamily
CAMSAP1, ZNF165, SYTL3, BZW2, TMEM161A, TMEM214, SCCPDH, TMEM70, ZNF7, DPPA2, TMX2, TMEM38A, ZSCAN21, TMX3, TMEM154, CKAP4, ZSCAN16, SCAMP3, ZKSCAN1, TMX4, TMX1, FAM120A, KLHL31, LOC101083323, UBAC1, RHBDD1, ZDHHC2, LOC101097361, POPDC2, SCAMP2 -> Mostly uncharacterized, incl. Thioredoxin, conserved site, and SCAMP
TMEM161A, TMEM214, SCCPDH, TMEM70, TMX2, TMX3, CKAP4, SCAMP3, TMX4, TMX1, KLHL31, RHBDD1, ZDHHC2, POPDC2, SCAMP2 -> Mixed, incl. SCAMP, and Thioredoxin, conserved site
TMEM161A, TMEM214, TMEM70, KLHL31, RHBDD1, POPDC2 -> Mixed, incl. Transmembrane protein 161A/B, and Popeye protein
SCCPDH, TMX3, SCAMP3, TMX4, SCAMP2 -> SCAMP, and Saccharopine dehydrogenase-like, C-terminal
CAMSAP1, ZNF165, SYTL3, BZW2, ZNF7, DPPA2, TMEM38A, ZSCAN21, TMEM154, ZSCAN16, ZKSCAN1, FAM120A, LOC101083323, UBAC1, LOC101097361 -> Mixed, incl. SCAN domain superfamily, and SSXRD motif
ZNF165, SYTL3, ZNF7, DPPA2, TMEM38A, TMEM154, ZSCAN16, ZKSCAN1, LOC101083323, LOC101097361 -> Mixed, incl. SSXRD motif, and SCAN domain
ZNF165, SYTL3, TMEM38A, TMEM154, ZSCAN16 -> Mixed, incl. TRIC channel, and Synaptotagmin-like 1-5, C2B domain
CAMSAP1, BZW2, ZSCAN21, FAM120A, UBAC1 -> Mixed, incl. BZW1/2, W2 domain, and CKK domain
